Organism: Zea mays
Source: MapMan bin assignment (MapMan store resource 537)

Genes assigned to this bin (6):
- LOC100216873 (actin protein 2/3 complex subunit 3)
- LOC103627019 (actin-related protein 2/3 complex subunit 3-like)
- LOC103628540 (actin-related protein 2/3 complex subunit 3)
- LOC103632067 (actin-related protein 2/3 complex subunit 3)
- LOC103651116 (actin-related protein 2/3 complex subunit 3)
- Zm00001d016207

MapMan bin: Cytoskeleton organisation > microfilament network > actin polymerisation > Arp2/3 actin polymerization initiation complex > component ArpC3
Identifier: 20.2.2.1.5
Parent bin: Cytoskeleton organisation > microfilament network > actin polymerisation > Arp2/3 actin polymerization initiation complex
